Organism: Thermocoleostomius sinensis A174, genome GCF_026802175.1 (Cyanobacteriota); 2 of 2 orthologous groups of one pathway present.

- AdhE, Succinate-semialdehyde dehydrogenase (COG1012; EC 1.2.1.16): OXH18_RS09070 (WP_268612227.1, 493 aa), OXH18_RS16690 (WP_268608234.1, 1000 aa), OXH18_RS19910 (WP_268609211.1, 468 aa), OXH18_RS20585 (WP_268609338.1, 461 aa), OXH18_RS21955 (WP_268609612.1, 456 aa), OXH18_RS23665 (WP_268609981.1, 491 aa)
  (1) succinate semialdehyde + NADP(+) + H2O = succinate + NADPH + 2 H(+). (2) succinate semialdehyde + NAD(+) + H2O = succinate + NADH + 2 H(+)
- PutA, Proline dehydrogenase (COG0506; EC 1.5.5.2): OXH18_RS16690 (WP_268608234.1, 1000 aa)
  L-proline + a quinone = (S)-1-pyrroline-5-carboxylate + a quinol + H(+)

Pathway or system: Proline degradation.
